Flp/Tad pili in Aggregatibacter actinomycetemcomitans 4S

Genome GCF_023518055.1 (Gammaproteobacteria); 12 of 12 orthologous groups present.

- CpaA, Flp/Tad pilus assembly peptidase CpaA/TadV (COG4960): LIN98_RS04465 (WP_041915474.1, 142 aa)
- CpaB, Flp/Tad pilus assembly protein CpaB/RcpC (COG3745): LIN98_RS04460 (WP_148322048.1, 274 aa)
- CpaC, Flp/Tad pilus assembly secretin CpaC/RcpA (COG4964): LIN98_RS04455 (WP_014167629.1, 460 aa)
- CpaE, Flp/Tad pilus assembly ATPase CpaE/TadZ, contains N-terminal REC/TadZ_N domain (COG4963): LIN98_RS04445 (WP_014167628.1, 374 aa)
- CpaF, Flp/Tad pilus assembly ATPase CpaF/TadA (COG4962): LIN98_RS04440 (WP_014167627.1, 426 aa)
- Flp, Flp/Tad pilus pilin protein Flp (COG3847): LIN98_RS04475 (WP_053330353.1, 75 aa)
- RcpB, Flp/Tad pilus assembly protein RcpB (COG6008): LIN98_RS04450 (WP_005572885.1, 167 aa)
- TadB, Flp/Tad pilus assembly platform protein TadB (COG4965): LIN98_RS04435 (WP_005566009.1, 295 aa)
- TadC, Flp/Tad pilus assembly platform protein TadC (COG2064): LIN98_RS04430 (WP_005566008.1, 288 aa)
- TadD, Flp/Tad pilus assembly pilotin TadD, contains TPR repeats (COG5010): LIN98_RS04425 (WP_005566006.1, 253 aa)
- TadE, Flp/Tad pilus assembly protein TadE/TadG (TadG includes C-terminal von Willebrand factor A (vWFA) domain) (COG4961): LIN98_RS04410 (WP_014167624.1, 546 aa)
- TadF, Flp/Tad pilus pilin protein TadF (COG6007): LIN98_RS04415 (WP_033002214.1, 192 aa)
